# Cell cycle organisation > mitosis and meiosis > meiotic recombination > meiotic double strand break initiation > accessory protein (PRD2/MEI4)

Organism: Chenopodium quinoa
Source: MapMan bin assignment (PLAZA 5.0)

Genes assigned to this bin (2):
- AUR62028347
- LOC110715957 (protein MULTIPOLAR SPINDLE 1)

Identifier: 13.3.5.2.3
Parent bin: Cell cycle organisation > mitosis and meiosis > meiotic recombination > meiotic double strand break initiation
